GDP-L-fucose biosynthesis via de novo pathway in Sphingobacterium allocomposti

Class: Nucleotide-sugar biosynthesis. Proteins placed by automatic annotation (unreviewed entries).

Sub-pathway: GDP-L-fucose from GDP-alpha-D-mannose
Step 2 of 2: GDP-L-fucose synthase (EC 1.1.1.271). Genes: fcl (BC792_12253, A0A5S5D7R8), fcl (BC792_111111, A0A5S5DJ02)
  GDP-beta-L-fucose + NADP(+) = GDP-4-dehydro-alpha-D-rhamnose + NADPH + H(+) [RHEA:18885]
